Propanoate degradation in Corynebacterium phocae

Class: Organic acid metabolism. Proteins placed by automatic annotation (unreviewed entries).

Member: aconitate hydratase (EC 4.2.1.3); 2-methylisocitrate dehydratase (EC 4.2.1.99). Genes: acnA (CPHO_05950, A0A1L7D312)
  citrate = D-threo-isocitrate [RHEA:10336]
  (2S,3R)-3-hydroxybutane-1,2,3-tricarboxylate = 2-methyl-cis-aconitate + H2O [RHEA:17941]
Member: methylisocitrate lyase (EC 4.1.3.30). Genes: CPHO_09810 (A0A1L7D4N3)
  (2S,3R)-3-hydroxybutane-1,2,3-tricarboxylate = pyruvate + succinate [RHEA:16809]
Member: 2-methylisocitrate dehydratase (EC 4.2.1.99). Genes: leuC (CPHO_06660, A0A1L7D6I6)
  (2S,3R)-3-hydroxybutane-1,2,3-tricarboxylate = 2-methyl-cis-aconitate + H2O [RHEA:17941]
